A KEGG organism pathway
Organism: Enterobacter quasiroggenkampii (Prokaryotes > Bacteria > Enterobacteria > Enterobacter)
Projected from a reference pathway through KEGG orthologs, so not all of it need apply to this organism.

Reaction sequence 1:
1) L-Aspartate => 4-Phospho-L-aspartate. ATP + L-Aspartate <=> ADP + 4-Phospho-L-aspartate (R00480, EC 2.7.2.4). Catalysed by aspartate kinase: lysC (OM418_01215); bifunctional aspartokinase / homoserine dehydrogenase 1: thrA (OM418_03240); bifunctional aspartokinase / homoserine dehydrogenase 2: OM418_21685.
2) 4-Phospho-L-aspartate => L-Aspartate 4-semialdehyde. L-Aspartate 4-semialdehyde + Orthophosphate + NADP+ <=> 4-Phospho-L-aspartate + NADPH + H+ (R02291, EC 1.2.1.11). Catalysed by aspartate-semialdehyde dehydrogenase: asd (OM418_20820).
3) L-Aspartate 4-semialdehyde <=> L-Homoserine. L-Homoserine + NAD+ <=> L-Aspartate 4-semialdehyde + NADH + H+ (R01773, EC 1.1.1.3). Catalysed by bifunctional aspartokinase / homoserine dehydrogenase 1: thrA; bifunctional aspartokinase / homoserine dehydrogenase 2: OM418_21685. Alternatively: L-Homoserine + NADP+ <=> L-Aspartate 4-semialdehyde + NADPH + H+ (R01775, EC 1.1.1.3). Catalysed by bifunctional aspartokinase / homoserine dehydrogenase 1: thrA; bifunctional aspartokinase / homoserine dehydrogenase 2: OM418_21685.
4) L-Homoserine => O-Phospho-L-homoserine. ATP + L-Homoserine <=> ADP + O-Phospho-L-homoserine (R01771, EC 2.7.1.39). Catalysed by homoserine kinase: thrB (OM418_03245).
5) O-Phospho-L-homoserine => L-Threonine. O-Phospho-L-homoserine + H2O <=> L-Threonine + Orthophosphate (R01466, EC 4.2.3.1). Catalysed by threonine synthase: thrC (OM418_03250).

Reaction sequence 2:
1) 3-Phospho-D-glycerate <=> 3-Phosphonooxypyruvate. 3-Phospho-D-glycerate + NAD+ <=> 3-Phosphonooxypyruvate + NADH + H+ (R01513, EC 1.1.1.95). Catalysed by D-3-phosphoglycerate dehydrogenase / 2-oxoglutarate reductase: serA (OM418_18275), OM418_20950.
2) 3-Phosphonooxypyruvate <=> O-Phospho-L-serine. O-Phospho-L-serine + 2-Oxoglutarate <=> 3-Phosphonooxypyruvate + L-Glutamate (R04173, EC 2.6.1.52). Catalysed by phosphoserine aminotransferase: serC (OM418_07255).
3) O-Phospho-L-serine => L-Serine. O-Phospho-L-serine + H2O <=> L-Serine + Orthophosphate (R00582, EC 3.1.3.3). Catalysed by phosphoserine phosphatase: serB (OM418_03145).

Reaction sequence 3:
1) Choline => Betaine aldehyde. Choline + Acceptor <=> Betaine aldehyde + Reduced acceptor (R01025, EC 1.1.99.1). Catalysed by choline dehydrogenase: betA (OM418_05530).
2) Betaine aldehyde => Betaine. Betaine aldehyde + NAD+ + H2O <=> Betaine + NADH + 2 H+ (R02565, EC 1.2.1.8). Catalysed by betaine-aldehyde dehydrogenase: betB (OM418_05535). Alternatively: Betaine aldehyde + NADP+ + H2O <=> Betaine + NADPH + 2 H+ (R02566, EC 1.2.1.8). Catalysed by betaine-aldehyde dehydrogenase: betB.

Reaction sequence 4:
1) Glycine + Lipoylprotein <=> [Protein]-S8-aminomethyldihydrolipoyllysine + CO2 (R03425, EC 1.4.4.2). Catalysed by glycine cleavage system P protein (glycine dehydrogenase): gcvP (OM418_18225).
2) [Protein]-S8-aminomethyldihydrolipoyllysine + Tetrahydrofolate <=> Dihydrolipoylprotein + 5,10-Methylenetetrahydrofolate + Ammonia (R04125, EC 2.1.2.10). Catalysed by glycine cleavage system T protein (aminomethyltransferase): gcvT (OM418_18235).
3) Dihydrolipoylprotein => Lipoylprotein. Dihydrolipoylprotein + NAD+ <=> Lipoylprotein + NADH + H+ (R03815, EC 1.8.1.4). Catalysed by dihydrolipoyl dehydrogenase: lpdA (OM418_03715).
4) From the substrate of step 2: Glycine + Tetrahydrofolate => Ammonia + 5,10-Methylenetetrahydrofolate. Glycine + Tetrahydrofolate + NAD+ <=> 5,10-Methylenetetrahydrofolate + Ammonia + CO2 + NADH + H+ (R01221, EC 1.4.1.27). Catalysed by glycine cleavage system P protein (glycine dehydrogenase): gcvP; dihydrolipoyl dehydrogenase: lpdA; glycine cleavage system T protein (aminomethyltransferase): gcvT; glycine cleavage system H protein: gcvH (OM418_18230).

Reaction sequence 5:
1) L-Serine + L-Homocysteine => L-Cystathionine. L-Serine + L-Homocysteine <=> L-Cystathionine + H2O (R01290, EC 4.2.1.22). Catalysed by cystathionine beta-synthase: OM418_09185.
2) L-Cystathionine <=> L-Cysteine. L-Cystathionine + H2O <=> L-Cysteine + Ammonia + 2-Oxobutanoate (R01001, EC 4.4.1.1). Catalysed by cystathionine gamma-lyase: OM418_09180.

Further reactions:
- L-Aspartate 4-semialdehyde => L-2,4-Diaminobutanoate. L-Glutamate + L-Aspartate 4-semialdehyde <=> 2-Oxoglutarate + L-2,4-Diaminobutanoate (R06977, EC 2.6.1.76). Catalysed by diaminobutyrate-2-oxoglutarate transaminase: OM418_14570.
- Glycine <=> L-Serine. 5,10-Methylenetetrahydrofolate + Glycine + H2O <=> Tetrahydrofolate + L-Serine (R00945, EC 2.1.2.1). Catalysed by glycine hydroxymethyltransferase: OM418_16495.
- L-Serine => Pyruvate. L-Serine <=> Pyruvate + Ammonia (R00220, EC 4.3.1.17, 4.3.1.19). Catalysed by L-serine dehydratase: sdaA (OM418_13145), OM418_17650; threonine dehydratase: tdcB (OM418_19390), ilvA (OM418_21515).
- L-2,4-Diaminobutanoate => 1,3-Diaminopropane. L-2,4-Diaminobutanoate <=> 1,3-Diaminopropane + CO2 (R07650, EC 4.1.1.86). Catalysed by L-2,4-diaminobutyrate decarboxylase: OM418_14575.
- L-Threonine <=> Glycine. L-Threonine <=> Glycine + Acetaldehyde (R00751, EC 4.1.2.48). Catalysed by threonine aldolase: ltaE (OM418_07085).
- Glycine <=> L-2-Amino-3-oxobutanoic acid. Acetyl-CoA + Glycine <=> CoA + L-2-Amino-3-oxobutanoic acid (R00371, EC 2.3.1.29). Catalysed by glycine C-acetyltransferase: kbl (OM418_00540).
- Aminoacetone => Methylglyoxal. Aminoacetone + H2O + Oxygen <=> Methylglyoxal + Ammonia + Hydrogen peroxide (R02529, EC 1.4.3.21). Catalysed by primary-amine oxidase: tynA (OM418_10155).
- Glycine <=> L-Allothreonine. L-Allothreonine <=> Glycine + Acetaldehyde (R06171, EC 4.1.2.48). Catalysed by threonine aldolase: ltaE.
- L-Allothreonine => L-2-Amino-3-oxobutanoic acid. L-Allothreonine + NADP+ <=> L-2-Amino-3-oxobutanoic acid + NADPH + H+ (R10851, EC 1.1.1.381). Catalysed by 3-hydroxy acid dehydrogenase / malonic semialdehyde reductase: ydfG (OM418_10065).
- L-Threonine => 2-Oxobutanoate. L-Threonine <=> 2-Oxobutanoate + Ammonia (R00996, EC 4.3.1.19). Catalysed by threonine dehydratase: tdcB, ilvA.
- L-Threonine => L-2-Amino-3-oxobutanoic acid. L-Threonine + NAD+ <=> L-2-Amino-3-oxobutanoic acid + NADH + H+ (R01465, EC 1.1.1.103). Catalysed by threonine 3-dehydrogenase: tdh (OM418_00545).
- L-Serine <=> D-Serine (R00589, EC 5.1.1.10). Catalysed by amino-acid racemase: OM418_17845.
- D-Serine <=> Pyruvate. D-Serine <=> Pyruvate + Ammonia (R00221, EC 4.3.1.18). Catalysed by D-serine dehydratase: dsdA (OM418_00090).
- L-Serine => L-Cysteine. L-Serine + Hydrogen sulfide <=> L-Cysteine + H2O (R00891, EC 4.2.1.22). Catalysed by cystathionine beta-synthase: OM418_09185.
- L-Serine => Phosphatidylserine. CDP-diacylglycerol + L-Serine <=> CMP + Phosphatidylserine (R01800, EC 2.7.8.8). Catalysed by CDP-diacylglycerol---serine O-phosphatidyltransferase: pssA (OM418_16675).
- L-Serine => L-Tryptophan. L-Serine + Indoleglycerol phosphate <=> L-Tryptophan + D-Glyceraldehyde 3-phosphate + H2O (R02722, EC 4.2.1.20). Catalysed by tryptophan synthase alpha chain: trpA (OM418_12345); tryptophan synthase beta chain: trpB (OM418_12340).
- D-Glycerate <=> Hydroxypyruvate. D-Glycerate + NAD+ <=> Hydroxypyruvate + NADH + H+ (R01388, EC 1.1.1.81). Catalysed by glyoxylate/hydroxypyruvate/2-ketogluconate reductase: ghrB (OM418_00870); glyoxylate/hydroxypyruvate reductase: ghrA (OM418_07965).
- D-Glycerate <=> Hydroxypyruvate. D-Glycerate + NADP+ <=> Hydroxypyruvate + NADPH + H+ (R01392, EC 1.1.1.79, 1.1.1.81). Catalysed by glyoxylate/hydroxypyruvate/2-ketogluconate reductase: ghrB; glyoxylate/hydroxypyruvate reductase: ghrA.
- D-Glycerate => 2-Phospho-D-glycerate. D-Glycerate + ATP <=> 2-Phospho-D-glycerate + ADP (R08572, EC 2.7.1.165). Catalysed by glycerate 2-kinase: OM418_17595.
- 2-Phospho-D-glycerate <=> 3-Phospho-D-glycerate (R01518, EC 5.4.2.11, 5.4.2.12). Catalysed by 2,3-bisphosphoglycerate-dependent phosphoglycerate mutase: gpmA (OM418_06300); 2,3-bisphosphoglycerate-independent phosphoglycerate mutase: gpmM (OM418_00580); 2,3-bisphosphoglycerate-dependent phosphoglycerate mutase: gpmB (OM418_03190).

Compounds on the reference map, across all species:
CO2; Ammonia; Pyruvate; Glycine; Glyoxylate; L-Aspartate; L-Serine; L-Tryptophan; L-Cysteine; Tetrahydrofolate; 2-Oxobutanoate; Choline; 5,10-Methylenetetrahydrofolate; Hydroxypyruvate; L-Threonine; 3-Phospho-D-glycerate; Sarcosine; D-Glycerate; L-Homoserine; Creatine; 5-Aminolevulinate; L-Aspartate 4-semialdehyde; Methylglyoxal; Betaine aldehyde; Guanidinoacetate; 2-Phospho-D-glycerate; Betaine; D-Serine; 1,3-Diaminopropane; O-Phospho-L-serine; N,N-Dimethylglycine; O-Phospho-L-homoserine; [Protein]-S8-aminomethyldihydrolipoyllysine; Aminoacetone; Lipoylprotein; L-Cystathionine; Phosphatidylserine; Dihydrolipoylprotein; 4-Phospho-L-aspartate; (R)-1-Aminopropan-2-ol; 3-Phosphonooxypyruvate; L-2,4-Diaminobutanoate; L-2-Amino-3-oxobutanoic acid; L-Allothreonine; Ectoine; N(gamma)-Acetyldiaminobutyrate; 5-Hydroxyectoine; N(alpha)-Acetyl-L-2,4-diaminobutyrate; (2S,3S)-2-Acetamido-3-hydroxy-4-aminobutyrate; 4-Amino-L-allothreonine

Name of this pathway: Glycine, serine and threonine metabolism - Enterobacter quasiroggenkampii
KEGG pathway equ00260
Class: Metabolism > Amino acid metabolism

Serine is derived from 3-phospho-D-glycerate, an intermediate of glycolysis, and glycine is derived from serine. Threonine is an essential amino acid, which animals cannot synthesize. In bacteria and plants, threonine is derived from aspartate.

Modules complete in this genome:
- Serine biosynthesis, glycerate-3P => serine (M00020)
- Cysteine biosynthesis, homocysteine + serine => cysteine (M00338)
- Threonine biosynthesis, aspartate => homoserine => threonine (M00018)
- Betaine biosynthesis, choline => betaine (M00555)
- Glycine cleavage system (M00621)

Related pathways:
- Glycolysis / Gluconeogenesis; Citrate cycle (TCA cycle); Purine metabolism; Alanine, aspartate and glutamate metabolism; Cysteine and methionine metabolism; Valine, leucine and isoleucine biosynthesis; Lysine biosynthesis; Arginine and proline metabolism; Cyanoamino acid metabolism; D-Amino acid metabolism; Glycerophospholipid metabolism; Sphingolipid metabolism; Pyruvate metabolism; Glyoxylate and dicarboxylate metabolism; Propanoate metabolism; Methane metabolism; Porphyrin metabolism; Sulfur metabolism
